L-threonine biosynthesis in Francisella frigiditurris

Class: Amino-acid biosynthesis. Proteins placed by automatic annotation (unreviewed entries).

Sub-pathway: L-threonine from L-aspartate
Step 1 of 5: aspartate kinase (EC 2.7.2.4). Genes: KX01_1634 (A0A1J0KSJ3)
  L-aspartate + ATP = 4-phospho-L-aspartate + ADP [RHEA:23776]
Step 1 of 5: aspartate kinase (EC 2.7.2.4); homoserine dehydrogenase (EC 1.1.1.3). Genes: KX01_224 (A0A1J0KW19)
  L-aspartate + ATP = 4-phospho-L-aspartate + ADP [RHEA:23776]
  L-homoserine + NAD(+) = L-aspartate 4-semialdehyde + NADH + H(+) [RHEA:15757]
  L-homoserine + NADP(+) = L-aspartate 4-semialdehyde + NADPH + H(+) [RHEA:15761]
Step 2 of 5: aspartate-semialdehyde dehydrogenase (EC 1.2.1.11). Genes: asd (KX01_226, A0A1J0KTU6)
  L-aspartate 4-semialdehyde + phosphate + NADP(+) = 4-phospho-L-aspartate + NADPH + H(+) [RHEA:24284]
Step 4 of 5: homoserine kinase (EC 2.7.1.39). Genes: thrB (KX01_223, A0A1J0KSI4)
  L-homoserine + ATP = O-phospho-L-homoserine + ADP + H(+) [RHEA:13985]
Step 5 of 5: threonine synthase (EC 4.2.3.1). Genes: thrC (KX01_222, A0A1J0KSZ2)
  O-phospho-L-homoserine + H2O = L-threonine + phosphate [RHEA:10840]
